Alternate Carbon Metabolism in Gloeobacter kilaueensis JS1
Subsystem of EMBL GEMs Gloeobacter kilaueensis JS1, a genome-scale metabolic model of Gloeobacter kilaueensis JS1. It holds 77 reactions and 57 genes.
The model file names no subsystems; reactions are grouped by the subsystem or pathway that their identifiers have in BiGG, VMH, KEGG or MetaCyc, so a group may be only a fragment of its pathway.

1. 2hh24dd hydratase (2HH24DDH1)
   H2O + 2-Hydroxyhepta-2-4-dienedioate -> 2,4-Dihydroxyhept-2-enedioate  (cytosol)

2. 2,4-dihydroxyhept-2-ene-1,7-dioic acid aldolase (DHEDAA), EC 4.1.2.52
   2,4-Dihydroxyhept-2-enedioate -> Pyruvate + Succinic semialdehyde  (cytosol)

3. 3-hydroxycinnamate hydroxylase (3HCINNMH), EC 1.14.13.127
   3-hydroxycinnamic acid + H+ + Nicotinamide adenine dinucleotide - reduced + O2 -> 2,3-dihydroxicinnamic acid + H2O + Nicotinamide adenine dinucleotide  (cytosol)
   Genes: WP_023173993.1 or WP_023175027.1

4. 2,3-dihydroxycinnamate 1,2-dioxygenase (DHCINDO), EC 1.13.11.16
   2,3-dihydroxicinnamic acid + O2 -> H+ + 2-hydroxy-6-ketononatrienedioate  (cytosol)

5. 2-hydroxy-6-ketononotrienedioate hydrolase (HKNTDH), EC 3.7.1.14
   H2O + 2-hydroxy-6-ketononatrienedioate -> Fumarate + H+ + 2-Oxopent-4-enoate  (cytosol)
   Genes: WP_023173446.1 or WP_023175035.1 or WP_081705279.1

6. 2-oxopent-4-enoate hydratase (OP4ENH), EC 4.2.1.80
   H2O + 2-Oxopent-4-enoate -> 4-Hydroxy-2-oxopentanoate  (cytosol)

7. 3-(3-hydroxy-phenyl)propionate hydroxylase (3HPPPNH), EC 1.14.13.127
   3-(3-hydroxy-phenyl)propionate + H+ + Nicotinamide adenine dinucleotide - reduced + O2 -> 3-(2,3-Dihydroxyphenyl)propanoate + H2O + Nicotinamide adenine dinucleotide  (cytosol)
   Genes: WP_023173993.1 or WP_023175027.1

8. 2,3-dihydroxypheylpropionate 1,2-dioxygenase (HPPPNDO), EC 1.13.11.16
   3-(2,3-Dihydroxyphenyl)propanoate + O2 -> H+ + 2-Hydroxy-6-oxonona-2,4-diene-1,9-dioate  (cytosol)

9. 2-hydroxy-6-ketonona-2,4-dienedioic acid hydrolase (HKNDDH), EC 3.7.1.14
   H2O + 2-Hydroxy-6-oxonona-2,4-diene-1,9-dioate -> H+ + 2-Oxopent-4-enoate + Succinate  (cytosol)
   Genes: WP_023173446.1 or WP_023175035.1 or WP_081705279.1

10. Propanoyl-CoA: succinate CoA-transferase (PPCSCT), EC 2.8.3.1
   Propanoyl-CoA + Succinate -> Propionate (n-C3:0) + Succinyl-CoA  (cytosol)

11. Acetate-CoA ligase (ADP-forming) (ACCOAL), EC 6.2.1.13
   ATP + Coenzyme A + Propionate (n-C3:0) -> ADP + Phosphate + Propanoyl-CoA  (cytosol)

12. Pyruvate synthase (POR3b)
   2-Oxobutanoate + Coenzyme A + Ferredoxin (oxidized form 4:2) <-> CO2 + H+ + Propanoyl-CoA + Ferredoxin (reduced form 4:2)  (cytosol)

13. Methylmalonyl-CoA mutase (MMM2), EC 5.4.99.2
   Succinyl-CoA -> (R)-Methylmalonyl-CoA  (cytosol)
   Genes: WP_071824792.1

14. Methylmalonyl-CoA epimerase (MME), EC 5.1.99.1
   (R)-Methylmalonyl-CoA <-> (S)-Methylmalonyl-CoA  (cytosol)
   Genes: WP_023171315.1

15. 5-dehydro-D-gluconate reductase (5DGLCNR), EC 1.1.1.69
   5-Dehydro-D-gluconate + H+ + Nicotinamide adenine dinucleotide phosphate - reduced <-> D-Gluconate + Nicotinamide adenine dinucleotide phosphate  (cytosol)
   Genes: WP_081705272.1

16. Gluconokinase (GNK), EC 2.7.1.12
   ATP + D-Gluconate -> 6-Phospho-D-gluconate + ADP + H+  (cytosol)
   Genes: WP_041243890.1

17. N-acetylmuramate 6-phosphate hydrolase (ACM6PH), EC 4.2.1.126
   N-acetylmuramate 6-phosphate + H2O -> N-Acetyl-D-glucosamine 6-phosphate + D-Lactate  (cytosol)
   Genes: WP_023174187.1

18. N-acetylglucosamine-6-phosphate deacetylase (AGDC), EC 3.5.1.25
   N-Acetyl-D-glucosamine 6-phosphate + H2O -> Acetate + D-Glucosamine 6-phosphate  (cytosol)
   Genes: WP_081705320.1

19. N-acetylmannosamine 6-phosphate epimerase (AMANAPEr), EC 5.1.3.9
   N-Acetyl-D-mannosamine 6-phosphate <-> N-Acetyl-D-glucosamine 6-phosphate  (cytosol)
   Genes: WP_023174731.1

20. Alcohol dehydrogenase (glycerol) (ALCD19), EC 1.1.1.72
   D-Glyceraldehyde + H+ + Nicotinamide adenine dinucleotide - reduced <-> Glycerol + Nicotinamide adenine dinucleotide  (cytosol)
   Genes: WP_023172792.1

21. Glycerol dehydrogenase (GLYCDx), EC 1.1.1.6
   Glycerol + Nicotinamide adenine dinucleotide -> Dihydroxyacetone + H+ + Nicotinamide adenine dinucleotide - reduced  (cytosol)
   Genes: WP_023174009.1

22. Glycerol kinase (GLYK), EC 2.7.1.30
   ATP + Glycerol -> ADP + Glycerol 3-phosphate + H+  (cytosol)
   Genes: WP_051382927.1

23. Aldehyde dehydrogenase (butanal, NAD) (ALDD4)
   Butanal + H2O + Nicotinamide adenine dinucleotide -> Butyrate (n-C4:0) + 2 H+ + Nicotinamide adenine dinucleotide - reduced  (cytosol)
   Genes: WP_023171268.1

24. Acetyl-CoA:butyrate-CoA transferase (BUTCT), EC 2.8.3.8
   Acetyl-CoA + Butyrate (n-C4:0) -> Acetate + Butanoyl-CoA  (cytosol)

25. N-acetyl-D-mannosamine kinase (AMANK), EC 2.7.1.60
   N-Acetyl-D-mannosamine + ATP -> N-Acetyl-D-mannosamine 6-phosphate + ADP + H+  (cytosol)

26. L-fucose isomerase (ARABDI), EC 5.3.1.3
   D Arabinose <-> D-Ribulose  (cytosol)
   Genes: WP_023175531.1

27. L-arabinose isomerase (ARAI), EC 5.3.1.4
   L-Arabinose <-> L-Ribulose  (cytosol)

28. L-ribulokinase (L-ribulose) (RBK_L1), EC 2.7.1.16
   ATP + L-Ribulose -> ADP + H+ + L-Ribulose 5-phosphate  (cytosol)

29. L-ribulose-phosphate 4-epimerase (RBP4E), EC 5.1.3.4
   L-Ribulose 5-phosphate <-> D-Xylulose 5-phosphate  (cytosol)
   Genes: WP_023172501.1

30. Arginine deiminase (ARGDr), EC 3.5.3.6
   L-Arginine + H2O -> L-Citrulline + Ammonium  (cytosol)
   Genes: WP_023172562.1

31. 3,5-cyclic-nucleotide phosphodiesterase (CDGUNPD)
   H2O + Cyclic diguanosine monophosphate -> H+ + 5-Phosphoguanylyl(3->5)guanosine  (cytosol)
   Genes: WP_023171486.1 or WP_023171922.1 or WP_023173216.1 or WP_023174178.1 or WP_081705321.1

32. Cytidine hydrolase (CYTDH), EC 3.2.2.8
   Cytidine + H2O -> Cytosine + D-Ribose  (cytosol)
   Genes: WP_081705282.1

33. Ribokinase (RBK), EC 2.7.1.15
   ATP + D-Ribose -> ADP + H+ + Alpha-D-Ribose 5-phosphate  (cytosol)
   Genes: WP_023172039.1 or WP_023173924.1

34. Phosphopentomutase (PPM), EC 5.4.2, 5.4.2.2, 5.4.2.7
   Alpha-D-Ribose 1-phosphate <-> Alpha-D-Ribose 5-phosphate  (cytosol)
   Genes: WP_023175656.1

35. 2-dehydro-3-deoxygluconokinase (DDGLK), EC 2.7.1.45
   2-Dehydro-3-deoxy-D-gluconate + ATP -> 2-Dehydro-3-deoxy-D-gluconate 6-phosphate + ADP + H+  (cytosol)
   Genes: WP_023172482.1

36. Deoxyribokinase (DRBK), EC 2.7.1.15
   ATP + Deoxyribose -> 2-Deoxy-D-ribose 5-phosphate + ADP + H+  (cytosol)

37. Deoxyribose-phosphate aldolase (DRPA), EC 4.1.2.4
   2-Deoxy-D-ribose 5-phosphate -> Acetaldehyde + Glyceraldehyde 3-phosphate  (cytosol)
   Genes: WP_023172411.1

38. Aldehyde dehydrogenase (acetaldehyde, NAD) (ALDD2x), EC 1.2.1.5
   Acetaldehyde + H2O + Nicotinamide adenine dinucleotide -> Acetate + 2 H+ + Nicotinamide adenine dinucleotide - reduced  (cytosol)
   Genes: WP_023171268.1 or WP_023173761.1 or WP_023174453.1

39. Aldehyde dehydrogenase (acetaldehyde, NADP) (ALDD2y), EC 1.2.1.5
   Acetaldehyde + H2O + Nicotinamide adenine dinucleotide phosphate -> Acetate + 2 H+ + Nicotinamide adenine dinucleotide phosphate - reduced  (cytosol)
   Genes: WP_023174453.1

40. Phosphopentomutase 2 (deoxyribose) (PPM2), EC 5.4.2.7
   2-Deoxy-D-ribose 1-phosphate <-> 2-Deoxy-D-ribose 5-phosphate  (cytosol)

41. Beta-fructofuranosidase (FFSD), EC 3.2.1.26
   H2O + Sucrose 6-phosphate -> D-Fructose + D-Glucose 6-phosphate  (cytosol)
   Genes: WP_023173035.1

42. Hexokinase (D-fructose:ATP) (HEX7), EC 2.7.1.4
   ATP + D-Fructose -> ADP + D-Fructose 6-phosphate + H+  (cytosol)
   Genes: WP_023172039.1 or WP_023174675.1 or WP_041243924.1

43. Mannose-6-phosphate isomerase (MAN6PI), EC 5.3.1.8
   D-Mannose 6-phosphate <-> D-Fructose 6-phosphate  (cytosol)
   Genes: WP_023172237.1 or WP_023172673.1 or WP_023175180.1

44. Phosphoglucomutase (PGMT), EC 5.4.2.5
   D-Glucose 1-phosphate <-> D-Glucose 6-phosphate  (cytosol)
   Genes: WP_023176080.1 or WP_023176109.1

45. Fructose-1-phosphate kinase (FRUK), EC 2.7.1.56
   ATP + D-Fructose 1-phosphate -> ADP + D-Fructose 1,6-bisphosphate + H+  (cytosol)

46. D-galactose 1-phosphatase (GAL1PPpp), EC 3.1.3.94
   Alpha-D-Galactose 1-phosphate + H2O -> D-Galactose + Phosphate  (periplasm)
   Genes: WP_023171254.1

47. A-galactosidase (melibiose) (GALS3), EC 3.2.1.22
   H2O + Melibiose -> D-Galactose + D-Glucose  (cytosol)
   Genes: WP_023173930.1

48. Galactokinase (GALKr), EC 2.7.1.6
   ATP + D-Galactose <-> ADP + Alpha-D-Galactose 1-phosphate + H+  (cytosol)

49. UDPglucose--hexose-1-phosphate uridylyltransferase (UGLT), EC 2.7.7.12
   Alpha-D-Galactose 1-phosphate + UDPglucose <-> D-Glucose 1-phosphate + UDPgalactose  (cytosol)

50. UDPglucose 4-epimerase (UDPG4E), EC 5.1.3.2
   UDPglucose <-> UDPgalactose  (cytosol)
   Genes: WP_023173271.1 or WP_023173584.1 or WP_023175882.1

51. Hexokinase (D-mannose:ATP) (HEX4), EC 2.7.1.7
   ATP + D-Mannose -> ADP + H+ + D-Mannose 6-phosphate  (cytosol)

52. Phosphomannomutase (PMANM), EC 5.4.2.8
   D-Mannose 1-phosphate <-> D-Mannose 6-phosphate  (cytosol)
   Genes: WP_023173263.1 or WP_023174884.1

53. Hydroxypyruvate isomerase (HPYRI), EC 5.3.1.22
   Hydroxypyruvate <-> 2-Hydroxy-3-oxopropanoate  (cytosol)

54. Hydroxypyruvate reductase (NADH) (HPYRRx), EC 1.1.1.81
   H+ + Hydroxypyruvate + Nicotinamide adenine dinucleotide - reduced -> (R)-Glycerate + Nicotinamide adenine dinucleotide  (cytosol)
   Genes: WP_023172238.1 or WP_023172972.1

55. Ketoinositol reductase (INOSR)
   Myo-Inositol + Nicotinamide adenine dinucleotide phosphate <-> H+ + Nicotinamide adenine dinucleotide phosphate - reduced + 2-Inosose  (cytosol)

56. Lactaldehyde dehydrogenase (LCADi), EC 1.2.1.22
   H2O + L-Lactaldehyde + Nicotinamide adenine dinucleotide -> 2 H+ + L-Lactate + Nicotinamide adenine dinucleotide - reduced  (cytosol)
   Genes: WP_023171268.1 or WP_023172792.1 or WP_023174453.1

57. 2-methylcitrate dehydratase (MCITD), EC 4.2.1.79
   2-Methylcitrate -> Cis-2-Methylaconitate + H2O  (cytosol)

58. 2-methylisocitrate dehydratase (MICITDr), EC 4.2.1.99
   Cis-2-Methylaconitate + H2O <-> Methylisocitrate  (cytosol)
   Genes: WP_023173171.1

59. 2-Oxobutanoate formate lyase (OBTFL), EC 2.3.1.54
   2-Oxobutanoate + Coenzyme A -> Formate + Propanoyl-CoA  (cytosol)
   Genes: WP_041244142.1

60. Phosphoglycolate phosphatase (PGLYCP), EC 3.1.3.18
   2-Phosphoglycolate + H2O -> Glycolate + Phosphate  (cytosol)
   Genes: WP_023174466.1 or WP_023175195.1

61. Glycolate oxidase (GLYCTO2)
   Glycolate + Ubiquinone-8 -> Glyoxylate + Ubiquinol-8  (cytosol)
   Genes: WP_023174951.1

62. Glycolate oxidase (GLYCTO3)
   Glycolate + Menaquinone 8 -> Glyoxylate + Menaquinol 8  (cytosol)
   Genes: WP_023174951.1

63. Glycolate oxidase (GLYCTO4)
   2-Demethylmenaquinone 8 + Glycolate -> 2-Demethylmenaquinol 8 + Glyoxylate  (cytosol)
   Genes: WP_023174951.1

64. Propanediol dehydratase (PPDD), EC 4.2.1.28
   (S)-Propane-1,2-diol -> H2O + Propanal  (cytosol)

65. Aldehyde dehydrogenase (propanal, NADP) (ALDD3y)
   H2O + Nicotinamide adenine dinucleotide phosphate + Propanal -> 2 H+ + Nicotinamide adenine dinucleotide phosphate - reduced + Propionate (n-C3:0)  (cytosol)
   Genes: WP_023174453.1

66. Sucrose hydrolyzing enzyme (SUCR), EC 3.2.1.48
   H2O + Sucrose -> D-Fructose + D-Glucose  (cytosol)
   Genes: WP_023173035.1

67. Trehalose-6-phosphate hydrolase (TRE6PH), EC 3.2.1.93
   H2O + Alpha,alpha'-Trehalose 6-phosphate -> D-Glucose 6-phosphate + D-Glucose  (cytosol)
   Genes: WP_081705365.1

68. Uridine hydrolase (URIH), EC 3.2.2.3
   H2O + Uridine -> D-Ribose + Uracil  (cytosol)
   Genes: WP_081705282.1

69. Amylomaltase (maltotriose) (AMALT1), EC 2.4.1.25
   Maltose + Maltotriose -> D-Glucose + Maltotetraose  (cytosol)
   Genes: WP_023173050.1

70. Amylomaltase (maltotetraose) (AMALT2), EC 2.4.1.25
   Maltose + Maltotetraose -> D-Glucose + Maltopentaose  (cytosol)
   Genes: WP_023173050.1

71. Amylomaltase (maltopentaose) (AMALT3), EC 2.4.1.25
   Maltose + Maltopentaose -> D-Glucose + Maltohexaose  (cytosol)
   Genes: WP_023173050.1

72. Amylomaltase (maltohexaose) (AMALT4), EC 2.4.1.25
   Maltose + Maltohexaose -> D-Glucose + Maltoheptaose  (cytosol)
   Genes: WP_023173050.1

73. Maltodextrin glucosidase (maltoheptaose) (MLTG5), EC 3.2.1.20
   H2O + Maltoheptaose -> D-Glucose + Maltohexaose  (cytosol)
   Genes: WP_023173930.1 or WP_023175151.1

74. Maltodextrin glucosidase (maltohexaose) (MLTG4), EC 3.2.1.20
   H2O + Maltohexaose -> D-Glucose + Maltopentaose  (cytosol)
   Genes: WP_023173930.1 or WP_023175151.1

75. Maltodextrin glucosidase (maltopentaose) (MLTG3), EC 3.2.1.74
   H2O + Maltopentaose -> D-Glucose + Maltotetraose  (cytosol)
   Genes: WP_023173930.1 or WP_023175151.1

76. Maltodextrin glucosidase (maltotetraose) (MLTG2)
   H2O + Maltotetraose -> D-Glucose + Maltotriose  (cytosol)
   Genes: WP_023173930.1 or WP_023175151.1

77. Maltodextrin glucosidase (maltotriose) (MLTG1), EC 3.2.1.20
   H2O + Maltotriose -> D-Glucose + Maltose  (cytosol)
   Genes: WP_023173930.1 or WP_023175151.1

Genes: WP_023173993.1, WP_023175027.1, WP_081705272.1, WP_023174187.1, WP_081705320.1, WP_023172792.1, WP_023171268.1, WP_023173761.1, WP_023174453.1, WP_023173050.1, WP_023174731.1, WP_023175531.1, WP_023172562.1, WP_023171486.1, WP_023171922.1, WP_023173216.1, WP_023174178.1, WP_081705321.1, WP_081705282.1, WP_023172482.1, WP_023172411.1, WP_023173035.1, WP_023171254.1, WP_023173930.1, WP_023174009.1, WP_023174951.1, WP_051382927.1, WP_041243890.1, WP_023172039.1, WP_023174675.1, WP_041243924.1, WP_023173446.1, WP_023175035.1, WP_081705279.1, WP_023172238.1, WP_023172972.1, WP_023172237.1, WP_023172673.1, WP_023175180.1, WP_023173171.1, WP_023175151.1, WP_023171315.1, WP_071824792.1, WP_041244142.1, WP_023174466.1, WP_023175195.1, WP_023176080.1, WP_023176109.1, WP_023173263.1, WP_023174884.1, WP_023175656.1, WP_023173924.1, WP_023172501.1, WP_081705365.1, WP_023173271.1, WP_023173584.1, WP_023175882.1